4-amino-2-methyl-5-diphosphomethylpyrimidine biosynthesis

Organism: Sphagnum fallax
Source: SfallaxCyc enzyme list, placed on PMN pathways by enzyme name (computationally predicted pathway/genome database)

Reaction steps:
1. S-adenosyl-L-methionine + 5-amino-1-(5-phospho-β-D-ribosyl)imidazole => 4-amino-2-methyl-5-(phosphooxymethyl)pyrimidine + 5'-deoxyadenosine + L-methionine + formate + carbon monoxide + 3 H+ (EC 4.1.99.17; PYRIMSYN1-RXN)
   enzyme: phosphomethylpyrimidine synthase, encoded by Sphfalx16G007800
2. 4-amino-2-methyl-5-(phosphooxymethyl)pyrimidine + ATP => 4-amino-2-methyl-5-(diphosphooxymethyl)pyrimidine + ADP (EC 2.7.4.7; PYRIMSYN3-RXN)
   enzyme: phosphomethylpyrimidine kinase, encoded by Sphfalx13G044700

Genes (2): Sphfalx16G007800, Sphfalx13G044700

Identifier: PWY-6890
Synonyms: HMP-PP biosynthesis
Pathway class: 4-amino-2-methyl-5-diphosphomethylpyrimidine biosynthesis
Part of: superpathway of thiamine diphosphate biosynthesis III (eukaryotes)
Linked pathways: 5-amino-1-(5-phospho-β-D-ribosyl)imidazole -> 5-Aminoimidazole Ribonucleotide Biosynthesis; 4-amino-2-methyl-5-(diphosphooxymethyl)pyrimidine -> thiamine diphosphate biosynthesis I (E. coli); 5-amino-1-(5-phospho-β-D-ribosyl)imidazole -> 5-aminoimidazole ribonucleotide biosynthesis I -> 5-aminoimidazole ribonucleotide biosynthesis II; 4-amino-2-methyl-5-(diphosphooxymethyl)pyrimidine -> thiamine diphosphate biosynthesis I (E. coli)
Evidence in the reference record: experimental

Summary (from the reference record of this pathway):
General Background Thiamin diphosphate, also known as vitamin B1, is known to play a fundamental role in energy metabolism. It is an essential cofactor for a variety of enzymes such as transketolase, pyruvate dehydrogenase, pyruvate decarboxylase, and α-ketoglutarate dehydrogenase [PMID 15326535]. Its discovery followed from the original early research on the anti-beriberi factor found in rice bran. Beriberi, a neurological disease, was particularly prevalent in Asia, where the refining of rice resulted in the removal of the thiamin-containing husk. Thiamin is synthesized de novo by microorganisms, plants and some lower eukaryotes (e.g. Plasmodium), but not by higher eukaryotes, which must obtain it through their diet. Thiamin biosynthesis is composed of the separate formation of the pyrimidine and thiazole moieties, which are subsequently coupled to form thiamine phosphate (see for example thiamine diphosphate biosynthesis II (Bacillus)). About This Pathway This pathway describes the synthesis of the pyrimidine moiety of thiamin. Starting with 5-amino-1-(5-phospho-β-D-ribosyl)imidazole, an intermdiate in purine biosynthesis, two enzymatic steps, catalyzed by ThiC and ThiD, produce 4-amino-2-methyl-5-(diphosphomethyl)pyrimidine. The first reaction is one of the most complicated rearrangement reactions known. The ThiC enzyme belongs to the radical SAM family, all members of which utilize S-adenosyl-L-methionine (SAM) to generate an 5'-deoxyadenosyl radical that in turn serves as an oxidant for a wide variety of enzymatic reactions [PMID 18953358]. The first stage of catalysis is the reduction of SAM to produce L-methionine and a 5-deoxyadenosyl radical, which is generated at the active site. The radical reacts directly with the substrate to catalyze a complex rearrangement reaction that includes two iterative hydrogen atom abstractions (which necessitates the regeneration of the radical following the first abstraction). C1' and C3' of the substrate, which are not inorporated into the product, are converted to formate and carbon monoxide, respectively [PMID 20886485]. The second enzyme, ThiD, is a simple kinase. It is a bifunctional enzyme, and can also phosphorylate 4-amino-2-methyl-5-pyrimidinemethanol, as a part of a thiamin salvage pathway (see thiamine salvage II) [PMID 14973012].
